MapMan bin: Lipid metabolism > galactolipid and sulfolipid biosynthesis > galactolipid galactosyltransferase (SFR2)
Species: Brachypodium distachyon
Database: MapMan bin assignment (PLAZA 5.0)
Identifier: 5.3.4
Parent bin: Lipid metabolism > galactolipid and sulfolipid biosynthesis

Genes assigned to this bin (1):
- LOC100821141 (beta-glucosidase-like SFR2, chloroplastic)
